L-tryptophan biosynthesis

Organism: Oryza nivara
Source: OnivaraCyc enzyme list, placed on PMN pathways by enzyme name (computationally predicted pathway/genome database)

Reaction steps:
1. chorismate + L-glutamine => H+ + anthranilate + L-glutamate + pyruvate (EC 4.1.3.27; ANTHRANSYN-RXN)
   enzyme: anthranilate synthase, encoded by ONIVA04G13290, ONIVA03G41330, ONIVA03G33560, ONIVA03G12770
2. anthranilate + 5-phospho-α-D-ribose 1-diphosphate => N-(5-phosphoribosyl)-anthranilate + diphosphate (EC 2.4.2.18; PRTRANS-RXN)
   enzyme: anthranilate phosphoribosyl transferase, encoded by ONIVA03G01690
3. N-(5-phosphoribosyl)-anthranilate => 1-(2-carboxyphenylamino)-1-deoxy-D-ribulose 5-phosphate (EC 5.3.1.24; PRAISOM-RXN)
   enzyme: phosphoribosylanthranilate isomerase, encoded by ONIVA02G12860
4. H+ + 1-(2-carboxyphenylamino)-1-deoxy-D-ribulose 5-phosphate => (1S,2R)-1-C-(indol-3-yl)glycerol 3-phosphate + CO2 + H2O (EC 4.1.1.48; IGPSYN-RXN)
   enzyme: indole-3-glycerol phosphate synthase, encoded by ONIVA04G13620, ONIVA09G02820, ONIVA08G10990
5. (1S,2R)-1-C-(indol-3-yl)glycerol 3-phosphate => indole + D-glyceraldehyde 3-phosphate (EC 4.1.2.8; RXN0-2381)
   enzyme: indoleglycerol phosphate aldolase, encoded by ONIVA03G38720, ONIVA03G38740, ONIVA03G38750, ONIVA08G02440, ONIVA07G04010, ONIVA06G25760
6. L-serine + indole => L-tryptophan + H2O (EC 4.2.1.122; RXN0-2382)
   enzyme: tryptophan synthase, encoded by ONIVA03G38720, ONIVA08G02440, ONIVA07G04010, ONIVA06G25760

Genes (15): ONIVA04G13290, ONIVA03G41330, ONIVA03G33560, ONIVA03G12770, ONIVA03G01690, ONIVA02G12860, ONIVA04G13620, ONIVA09G02820, ONIVA08G10990, ONIVA03G38720, ONIVA03G38740, ONIVA03G38750, ONIVA08G02440, ONIVA07G04010, ONIVA06G25760

Identifier: TRPSYN-PWY
Pathway class: L-tryptophan Biosynthesis
Linked pathways: L-serine -> L-serine biosynthesis I; L-glutamine -> L-glutamine biosynthesis I; 5-phospho-α-D-ribose 1-diphosphate -> PRPP biosynthesis
Evidence in the reference record: experimental

Summary (from the reference record of this pathway):
Tryptophan is an essential amino acid. It is synthesized by plants and microbes. The tryptophan biosynthesis pathway in plants is essentially the same as it occurs in microbes[PMID 7640526]. The primary role of the pathway in microbes is to supply tryptophan for protein biosynthesis. In contrast, plants also use the pathway to provide precursors for the synthesis of plant hormone auxin and plant secondary metabolites including glucosinolates and alkaloids. Like its counterpart in microbes, the plant enzyme, anthranilate synthase, catalyzing the first step of the pathway is feed-back regulated by the end product tryptophan[PMID 7972519]. Interestingly, naturally occurring feedback-insensitive anthranilate synthase has been reported in a few plants[PMID 9625706, 16989878]. Expression of the Arabidopsis anthranilate synthase genes is induced by wounding and pathogen infection[PMID 8400875]. The pathway occurs in the chloroplast[PMID 7890741].
